G._dulcis_SBML_model (Drrachelmoore/Gloeocapsopsis_dulcis-GEM): Riboflavin metabolism
Organism: Gloeocapsopsis dulcis
10 reactions.
The model file names no subsystems; reactions are grouped by the subsystem or pathway that their identifiers have in BiGG, VMH, KEGG or MetaCyc, so a group may be only a fragment of its pathway.

- D-Ribulose5-phosphate -> Formate + H+ + 3-4-dihydroxy-2-butanone4-phosphate in the cytosol. D-ribulose 5-phosphate formate-lyase (L-3,4-dihydroxybutan-2-one 4-phosphate-forming) (EC 4.1.99.12), no gene assigned. Rhea 18460, 18458; KEGG R07281; MetaNetX MNXR97178.
- 4--1-D-Ribitylamino-5-aminouracil + 3-4-dihydroxy-2-butanone4-phosphate -> 2 H2O + Phosphate + H+ + 6-7-Dimethyl-8--1-D-ribityllumazine in the cytosol. 5-amino-6-(D-ribitylamino)uracil butanedionetransferase (EC 2.5.1.78), no gene assigned. Rhea 26155; KEGG R04457; MetaNetX MNXR97501.
- H+ + 2 6-7-Dimethyl-8--1-D-ribityllumazine -> Riboflavin + 4--1-D-Ribitylamino-5-aminouracil in the cytosol. 6,7-Dimethyl-8-(1-D-ribityl)lumazine:6,7-dimethyl-8-(1-D-ribityl)lumazine 2,3-butanediyltransferase (EC 2.5.1.9), no gene assigned. Rhea 20775, 20773; KEGG R00066; MetaNetX MNXR103430.
- ATP + Riboflavin <-> ADP + FMN + H+ in the cytosol. ATP:riboflavin 5'-phosphotransferase (EC 2.7.1.26), no gene assigned. Rhea 14360, 14358; KEGG R00549; MetaNetX MNXR103429.
- ATP + FMN -> PPi + FAD in the cytosol. ATP:FMN adenylyltransferase (EC 2.7.7.2), no gene assigned. Rhea 17238, 17240; KEGG R00161; MetaNetX MNXR95501.
- 3 H2O + GTP -> PPi + Formate + 3 H+ + 2,5-Diamino-6-(5'-phosphoribosylamino)-4-pyrimidineone in the cytosol. GTP 7,8-8,9-dihydrolase (diphosphate-forming) (EC 3.5.4.25), no gene assigned. Rhea 23707, 23705; KEGG R00425; MetaNetX MNXR141834, MNXR100455.
- NADH + H+ + 2,5-Diamino-6-(5'-phosphoribosylamino)-4-pyrimidineone <-> NAD + 2,5-diamino-6-ribitylamino-4(3H)-pyrimidinone 5'-phosphate in the cytosol. 2,5-diamino-6-(5-phospho-D-ribitylamino)pyrimidin-4(3H)-one:NAD+ 1'-oxidoreductase (EC 1.1.1.302), no gene assigned. Rhea 27280, 27277; KEGG R09375; MetaNetX MNXR112803, MNXR142379.
- H2O + H+ + 2,5-diamino-6-ribitylamino-4(3H)-pyrimidinone 5'-phosphate -> NH3 + 5-Amino-6--5-phosphoribitylaminouracil in the cytosol. 2,5-diamino-6-ribitylamino-4(3H)-pyrimidinone 5'-phosphate deaminase (EC 3.5.4.-), no gene assigned. KEGG R09377; MetaNetX MNXR142381, MNXR112805.
- NADP + 5-Amino-6--5-phosphoribitylaminouracil <-> NADPH + H+ + 5-Amino-6--5-phosphoribosylaminouracil in the cytosol. 5-amino-6-(5-phosphoribitylamino)uracil:NADP+ 1'-oxidoreductase (EC 1.1.1.193), no gene assigned. Rhea 17847, 17848; KEGG R03458; MetaNetX MNXR95898.
- H2O + H+ + 2,5-Diamino-6-(5'-phosphoribosylamino)-4-pyrimidineone -> NH3 + 5-Amino-6--5-phosphoribosylaminouracil in the cytosol. 2,5-Diamino-6-hydroxy-4-(5-phosphoribosylamino)-pyrimidine 2-aminohydrolase (EC 3.5.4.26), no gene assigned. Rhea 21869, 21871; KEGG R03459; MetaNetX MNXR97435, MNXR141996.